EMBL GEMs Xenorhabdus innexi HGB1681 deposited as PTA 6826 in the American Type Culture Collection: Threonine and Lysine Metabolism
Organism: Xenorhabdus innexi HGB1681 deposited as PTA 6826 in the American Type Culture Collection
14 reactions and 17 genes.
The model file names no subsystems; reactions are grouped by the subsystem or pathway that their identifiers have in BiGG, VMH, KEGG or MetaCyc, so a group may be only a fragment of its pathway.

reaction | equation | compartment | EC | gene rule | PMID
ASPK: Aspartate kinase | L-Aspartate + ATP ⇌ 4-Phospho-L-aspartate + ADP | cytosol | 2.7.2.4 | WP_086954129.1 or WP_086954251.1 or WP_086954981.1 | -
ASAD: Aspartate-semialdehyde dehydrogenase | L-Aspartate 4-semialdehyde + NADP+ + Phosphate ⇌ 4-Phospho-L-aspartate + H+ + NADPH | cytosol | 1.2.1.11 | WP_086954850.1 or WP_086956146.1 | -
ATHRDHr: L-allo-threonine dehydrogenase | L-Allo-threonine + NADP+ ⇌ L-2-Amino-3-oxobutanoate + H+ + NADPH | cytosol | 1.1.1.381 | WP_086953207.1 or WP_086956189.1 | -
HSDy: Homoserine dehydrogenase (NADPH) | L-Homoserine + NADP+ ⇌ L-Aspartate 4-semialdehyde + H+ + NADPH | cytosol | 1.1.1.3 | WP_086954251.1 or WP_086954981.1 | -
DHDPS: Dihydrodipicolinate synthase | L-Aspartate 4-semialdehyde + Pyruvate → 2,3-Dihydrodipicolinate + H+ + 2 H2O | cytosol | - | WP_086953468.1 | -
DHDPRy: Dihydrodipicolinate reductase (NADPH) | 2,3-Dihydrodipicolinate + H+ + NADPH → NADP+ + 2,3,4,5-Tetrahydrodipicolinate | cytosol | 1.3.1.26 | WP_086954279.1 | -
THDPS: Tetrahydrodipicolinate succinylase | H2O + Succinyl-CoA + 2,3,4,5-Tetrahydrodipicolinate → CoA + N-Succinyl-2-L-amino-6-oxoheptanedioate | cytosol | 2.3.1.117 | WP_086956571.1 | -
SDPTA: Succinyldiaminopimelate transaminase | 2-Oxoglutarate + N-Succinyl-LL-2,6-diaminoheptanedioate ⇌ L-Glutamate + N-Succinyl-2-L-amino-6-oxoheptanedioate | cytosol | 2.6.1.17 | WP_086956161.1 | -
HSK: Homoserine kinase | ATP + L-Homoserine → ADP + H+ + O-Phospho-L-homoserine | cytosol | 2.7.1.39 | WP_086954252.1 | -
THRS: Threonine synthase | H2O + O-Phospho-L-homoserine → Phosphate + L-Threonine | cytosol | 4.2.3.1 | WP_086954253.1 | -
PTHRpp: Phospho-L-threonine phosphatase (periplasmic) | H2O + L-Threonine O-3-phosphate → Phosphate + L-Threonine | periplasm | 3.1.3 | WP_086953628.1 | -
SDPDS: Succinyl-diaminopimelate desuccinylase | H2O + N-Succinyl-LL-2,6-diaminoheptanedioate → LL-2,6-Diaminoheptanedioate + Succinate | cytosol | 3.5.1.18 | WP_086953460.1 | -
DAPE: Diaminopimelate epimerase | LL-2,6-Diaminoheptanedioate ⇌ Meso-2,6-Diaminoheptanedioate | cytosol | 5.1.1.7 | WP_086955064.1 | -
DAPDC: Diaminopimelate decarboxylase | Meso-2,6-Diaminoheptanedioate + H+ → CO2 + L-Lysine | cytosol | 4.1.1.20 | WP_086953956.1 | -